Organism: Thermoactinomyces mirandus. Proteins placed by automatic annotation (unreviewed entries).

Member: coproporphyrinogen III oxidase (coproporphyrin-forming) (EC 1.3.3.15). Genes: hemY (H2C83_08350, A0A7W1XSD9)
  coproporphyrinogen III + 3 O2 = coproporphyrin III + 3 H2O2 [RHEA:43436]
Member: coproporphyrin ferrochelatase (EC 4.99.1.9). Genes: hemH (H2C83_08355, A0A7W1XSG8)
  Fe-coproporphyrin III + 2 H(+) = coproporphyrin III + Fe(2+) [RHEA:49572]

Pathway: protoheme biosynthesis (porphyrin-containing compound metabolism) in Thermoactinomyces mirandus.
